A KEGG organism pathway
Organism: Hydra vulgaris (swiftwater hydra) (Eukaryotes > Animals > other Eumetazoa > Cnidarians)
The steps and any description are KEGG's general ones. This genome's genes are matched to them by orthology.

[Interactions and regulation (reference wiring, genes placed by orthology)]
* LOC100206548 activates the complex of LOC100203728 group (LOC100203728, LOC100210748, LOC100203041, LOC100212621) + LOC100205666/LOC100207557/LOC100204386 by ubiquitination.
* LOC100213637 activates the complex of LOC100203728 group + LOC100205666/LOC100207557/LOC100204386 by ubiquitination.
* LOC100213781 activates the complex of LOC100203728 group + LOC100205666/LOC100207557/LOC100204386 by ubiquitination.
* LOC100204994 activates the complex of LOC100203728 group + LOC100205666/LOC100207557/LOC100204386 by ubiquitination.
* LOC100199635 activates LOC100203526.
* LOC100203526 activates the complex of LOC100203728 group + LOC100205666/LOC100207557/LOC100204386 by ubiquitination.
* The complex of LOC100199772 + LOC100204386 + LOC100202953 activates LOC100204840, LOC100202899 and LOC100205250.
* The complex of LOC100199772 + LOC100204386 + LOC100202953 activates LOC101237967 by phosphorylation.
* LOC100202899 activates the complex of LOC100203728 group + LOC100205666/LOC100207557/LOC100204386 by ubiquitination.
* LOC100204840 activates the complex of LOC100203728 group + LOC100205666/LOC100207557/LOC100204386 by ubiquitination.
* LOC101237967 activates the complex of LOC100203728 group + LOC100205666/LOC100207557/LOC100204386 by ubiquitination.
* LOC101237967 inhibits LOC100205666.
* LOC100205666 binds LOC100207782.
* LOC105845598 activates the complex of LOC100203728 group + LOC100205666/LOC100207557/LOC100204386 by ubiquitination.
* LOC100201666 activates LOC100211305 by phosphorylation.
* LOC100211305 binds LOC100198377 group (LOC100198377, LOC100215460, LOC100204686, LOC101237722).
* LOC100203447 inhibits LOC100215529.
* LOC100207636 inhibits LOC100205666/LOC100207557/LOC100204386.
* LOC100205666/LOC100207557/LOC100204386 binds LOC100211305 and LOC100206706.
* LOC100206706 binds LOC100198377 group.
* LOC101239642 activates LOC100199407 by phosphorylation.
* LOC100199407 activates LOC100197237.
* LOC100197237 induces expression of LOC101237967.
* LOC100209445 group (LOC100209445, LOC100210556, LOC105845433, LOC100192302, LOC100206773) indirectly activates LOC100204654.
* LOC100201400 activates jun/LOC105851038 by phosphorylation.
* LOC105845598 binds LOC100198377 group.
* LOC100209842/LOC100214520 binds LOC100198377 group.
* LOC101241678 binds LOC100198377 group.
* LOC100207417 activates LOC100197993.
* The complex of LOC100201404 + LOC100209134 activates LOC100202475.
* LOC101237967 indirectly activates LOC100199984.
* LOC100200342 activates LOC100198864/LOC101241039.
* LOC100198864/LOC101241039 activates LOC100202475.

[Genes]
* LOC100199635 (100199635): activating molecule in BECN1-regulated autophagy protein 1B isoform X1 [K17985]
* LOC100199772 (100199772): mitochondrial import receptor subunit TOM40 homolog [K11518]
* LOC100202953 (100202953): mitochondrial import receptor subunit TOM20 homolog [K17770]
* LOC100204386 (100204386): mitochondrial import receptor subunit TOM70 isoform X1 [K17768]
* LOC101237967 (101237967): E3 ubiquitin-protein ligase parkin isoform X1 [K04556; EC 2.3.2.31]
* LOC100204994 (100204994): E3 ubiquitin-protein ligase MARCHF5 isoform X1 [K10660; EC 2.3.2.27]
* LOC100213781 (100213781): TNF receptor-associated factor 5 isoform X1 [K03173; EC 2.3.2.27]
* LOC100213637 (100213637): E3 ubiquitin-protein ligase SMURF1 isoform X1 [K04678; EC 2.3.2.26]
* LOC100206548 (100206548): E3 ubiquitin-protein ligase AMFR [K10636; EC 2.3.2.36]
* LOC105845598 (105845598): mitochondrial ubiquitin ligase activator of nfkb 1 isoform X1 [K15688; EC 2.3.2.27]
* LOC100203526 (100203526): E3 ubiquitin-protein ligase HUWE1 isoform X1 [K10592; EC 2.3.2.26]
* LOC100204840 (100204840): E3 ubiquitin-protein ligase SIAH1A [K04506; EC 2.3.2.27]
* LOC100202899 (100202899): E3 ubiquitin-protein ligase arih1 isoform X1 [K11968; EC 2.3.2.31]
* LOC100205666 (100205666): mitofusin-2 isoform X1 [K06030; EC 3.6.5.-]
* LOC100207557 (100207557): mitochondrial Rho GTPase 1-A isoform X1 [K07870; EC 3.6.5.-]
* LOC100203728 (100203728): ubiquitin-ribosomal protein eL40 fusion protein isoform X1 [K02927]
* LOC100210748 (100210748): ubiquitin-ribosomal protein eS31 fusion protein isoform X1 [K02977]
* LOC100203041 (100203041): polyubiquitin-B [K08770]
* LOC100212621 (100212621): polyubiquitin-B isoform X1 [K08770]
* LOC100211305 (100211305): sequestosome-1 [K14381]
* LOC100206706 (100206706): protein PF3D7_1417600 isoform X1 [K17987]
* LOC100201666 (100201666): serine/threonine-protein kinase TBK1 isoform X1 [K05410; EC 2.7.11.10]
* LOC100198377 (100198377): gamma-aminobutyric acid receptor-associated protein [K08341]
* LOC100215460 (100215460): gamma-aminobutyric acid receptor-associated protein-like 2 [K08341]
* LOC100204686 (100204686): microtubule-associated proteins 1A/1B light chain 3C [K10435]
* LOC101237722 (101237722): microtubule-associated proteins 1A/1B light chain 3A isoform X1 [K10435]
* LOC100205250 (100205250): beclin-1 isoform X1 [K08334]
* LOC100207636 (100207636): ubiquitin carboxyl-terminal hydrolase 30 homolog isoform X1 [K11851; EC 3.4.19.12]
* LOC100203447 (100203447): bcl-2-like protein 1-like [K04570]
* LOC100215529 (100215529): serine/threonine-protein phosphatase PGAM5, mitochondrial isoform X1 [K15637; EC 3.1.3.16]
* LOC100199376 (100199376): casein kinase II subunit alpha [K03097; EC 2.7.11.1]
* LOC100210459 (100210459): casein kinase II subunit alpha isoform X1 [K03097; EC 2.7.11.1]
* LOC100209200 (100209200): casein kinase II subunit beta [K03115]
* LOC100209842 (100209842): prohibitin-2 [K17081]
* LOC100214520 (100214520): prohibitin-2 [K17081]
* LOC101241678 (101241678): metaxin-1 isoform X1 [K17776]
* LOC101239642 (101239642): eukaryotic translation initiation factor 2-alpha kinase 3 isoform X1 [K08860; EC 2.7.11.1]
* LOC100199407 (100199407): eukaryotic translation initiation factor 2 subunit 1 isoform X1 [K03237]
* LOC100197237 (100197237): uncharacterized protein LOC100197237 [K04374]
* LOC100201400 (100201400): stress-activated protein kinase JNK-like [K04440; EC 2.7.11.24]
* jun (100204820): jun protein [K04448]
* LOC105851038 (105851038): uncharacterized protein LOC105851038 [K04448]
* LOC100209445 (100209445): ras-like protein RAS1 [K07827]
* LOC100210556 (100210556): GTPase NRas [K07827]
* LOC105845433 (105845433): uncharacterized protein LOC105845433 [K07827]
* LOC100192302 (100192302): ras-like protein RAS2 isoform X1 [K07830]
* LOC100206773 (100206773): GTP-binding protein Di-Ras1 [K07830]
* LOC100204654 (100204654): hypoxia-inducible factor 1-alpha isoform X1 [K08268]
* LOC100207213 (100207213): cellular tumor antigen p53 isoform X1 [K04451]
* LOC100202184 (100202184): forkhead box protein O1 isoform X1 [K09408]
* LOC100199984 (100199984): microphthalmia-associated transcription factor isoform X1 [K09455]
* LOC100207417 (100207417): rab5 GDP/GTP exchange factor isoform X1 [K20131]
* LOC100197993 (100197993): ras-related protein Rab-5C isoform X1 [K07888, K07889]
* LOC100201404 (100201404): protein SAND isoform X1 [K20195]
* LOC100209134 (100209134): vacuolar fusion protein CCZ1 homolog [K27045]
* LOC100202475 (100202475): ras-related protein Rab-7a isoform X1 [K07897; EC 3.6.5.2]
* LOC100198864 (100198864): TBC1 domain family member 15 isoform X1 [K20168]
* LOC101241039 (101241039): uncharacterized protein LOC101241039 isoform X1 [K20168]
* LOC100200342 (100200342): mitochondrial fission 1 protein isoform X1 [K17969]
* LOC100207320 (100207320): autophagy-related protein 9A isoform X1 [K17907]
* LOC100207782 (100207782): dynamin-like GTPase OPA1, mitochondrial isoform X1 [K17079; EC 3.6.5.5]
* LOC100205318 (100205318): transitional endoplasmic reticulum ATPase [K13525]

The pathway described above: Mitophagy - animal - Hydra vulgaris (swiftwater hydra)
KEGG pathway hmg04137
Class: Cellular Processes > Transport and catabolism

Mitochondria act as the energy powerhouse of the cell, and are essential for eukaryotic cells to grow and function normally. However, deleterious byproducts of oxidative phosphorylation process called reactive oxidative species (ROS) lead to mitochondrial dysfunction. If the damage is too excessive to be repaired, such mitochondria are selectively recognized and targeted for degradation by a specific mode of autophagy, termed mitophagy. The loss of the mitochondrial membrane potential can induce mitophagy, involving the kinase PINK1 and the E3 ligase Parkin. PINK1 serves as the sensor for the mitochondrial depolarization and recruits Parkin, followed by ubiquitin-dependent recruitment of mitophagy receptors. There are also several PINK1/Parkin-independent mitophagy pathways, in which a group of LIR-containing receptors are required in response to different stimuli. Mitophagy contributes to the maintenance of a healthy mitochondrial network and the prevention of programmed cell death.
